EMBL GEMs Oceanospirillum maris DSM 6286: Aromatic Compounds Degradation, B Ketoadipate pathway
Organism: Oceanospirillum maris DSM 6286
6 reactions and 2 genes.
The model file names no subsystems; reactions are grouped by the subsystem or pathway that their identifiers have in BiGG, VMH, KEGG or MetaCyc, so a group may be only a fragment of its pathway.

- 3-Dehydroshikimate => H2O + 3,4-Dihydroxybenzoate in the cytosol. Dehydroshikimate dehydratase (EC 4.2.1.118), no gene assigned.
- O2 + 3,4-Dihydroxybenzoate => 2 H+ + Cis,cis-Butadiene-1,2,4-tricarboxylate in the cytosol. Protocatechuate 3 4 dioxygenase (EC 1.13.11.3), no gene assigned.
- H+ + Cis,cis-Butadiene-1,2,4-tricarboxylate => 4-Carboxymuconolactone in the cytosol. MUCCY kt (EC 5.5.1.2), no gene assigned.
- H+ + 4-Carboxymuconolactone => CO2 + 5-Oxo-4,5-dihydrofuran-2-acetate in the cytosol. 4CMLCL kt (EC 4.1.1.44), encoded by WP_028304024.1.
- H2O + 5-Oxo-4,5-dihydrofuran-2-acetate => H+ + 3-Oxoadipate in the cytosol. 3-oxoadipate enol-lactone hydrolase (EC 3.1.1.24), encoded by WP_084631983.1.
- Succinyl-CoA + 3-Oxoadipate => 3-Oxoadipyl-CoA + Succinate in the cytosol. 3-oxoadipate CoA-transferase (EC 2.8.3.6), no gene assigned.

Genes: WP_028304024.1, WP_084631983.1